L-histidine biosynthesis in Pontixanthobacter rizhaonensis

Class: Amino-acid biosynthesis. Proteins placed by automatic annotation (unreviewed entries).

Sub-pathway: L-histidine from 5-phospho-alpha-D-ribose 1-diphosphate
Step 1 of 9: ATP phosphoribosyltransferase (EC 2.4.2.17). Genes: hisG (HKD42_02615, A0A848QBN9)
  1-(5-phospho-beta-D-ribosyl)-ATP + diphosphate = 5-phospho-alpha-D-ribose 1-diphosphate + ATP [RHEA:18473]
Step 2 of 9: phosphoribosyl-ATP diphosphatase (EC 3.6.1.31). Genes: hisE (HKD42_08820, A0A848QEU9)
  1-(5-phospho-beta-D-ribosyl)-ATP + H2O = 1-(5-phospho-beta-D-ribosyl)-5'-AMP + diphosphate + H(+) [RHEA:22828]
Step 3 of 9: phosphoribosyl-AMP cyclohydrolase (EC 3.5.4.19); phosphoribosyl-ATP diphosphatase (EC 3.6.1.31). Genes: hisI (HKD42_04795, A0A848QKM4)
  1-(5-phospho-beta-D-ribosyl)-5'-AMP + H2O = 1-(5-phospho-beta-D-ribosyl)-5-[(5-phospho-beta-D-ribosylamino)methylideneamino]imidazole-4-carboxamide [RHEA:20049]
  1-(5-phospho-beta-D-ribosyl)-ATP + H2O = 1-(5-phospho-beta-D-ribosyl)-5'-AMP + diphosphate + H(+) [RHEA:22828]
Step 4 of 9: 1-(5-phosphoribosyl)-5-[(5-phosphoribosylamino)methylideneamino]imidazole-4-carboxamide isomerase (EC 5.3.1.16). Genes: hisA (HKD42_08835, A0A848QLY5)
  1-(5-phospho-beta-D-ribosyl)-5-[(5-phospho-beta-D-ribosylamino)methylideneamino]imidazole-4-carboxamide = 5-[(5-phospho-1-deoxy-D-ribulos-1-ylimino)methylamino]-1-(5-phospho-beta-D-ribosyl)imidazole-4-carboxamide [RHEA:15469]
Step 5 of 9: imidazole glycerol-phosphate synthase (EC 4.3.2.10). Genes: hisF (HKD42_08830, A0A848QNA3)
  5-[(5-phospho-1-deoxy-D-ribulos-1-ylimino)methylamino]-1-(5-phospho-beta-D-ribosyl)imidazole-4-carboxamide + L-glutamine = D-erythro-1-(imidazol-4-yl)glycerol 3-phosphate + 5-amino-1-(5-phospho-beta-D-ribosyl)imidazole-4-carboxamide + L-glutamate + H(+) [RHEA:24793]
Step 5 of 9: imidazole glycerol-phosphate synthase (EC 4.3.2.10); glutaminase (EC 3.5.1.2). Genes: hisH (HKD42_08840, A0A848QPV1)
  5-[(5-phospho-1-deoxy-D-ribulos-1-ylimino)methylamino]-1-(5-phospho-beta-D-ribosyl)imidazole-4-carboxamide + L-glutamine = D-erythro-1-(imidazol-4-yl)glycerol 3-phosphate + 5-amino-1-(5-phospho-beta-D-ribosyl)imidazole-4-carboxamide + L-glutamate + H(+) [RHEA:24793]
  L-glutamine + H2O = L-glutamate + NH4(+) [RHEA:15889]
Step 6 of 9: imidazoleglycerol-phosphate dehydratase (EC 4.2.1.19). Genes: hisB (HKD42_08845, A0A848QRL3)
  D-erythro-1-(imidazol-4-yl)glycerol 3-phosphate = 3-(imidazol-4-yl)-2-oxopropyl phosphate + H2O [RHEA:11040]
Step 7 of 9: histidinol-phosphate transaminase (EC 2.6.1.9). Genes: hisC (HKD42_13040, A0A848QQ08)
  L-histidinol phosphate + 2-oxoglutarate = 3-(imidazol-4-yl)-2-oxopropyl phosphate + L-glutamate [RHEA:23744]
Step 9 of 9: histidinol dehydrogenase (EC 1.1.1.23). Genes: hisD (HKD42_02610, A0A848QJJ5)
  L-histidinol + 2 NAD(+) + H2O = L-histidine + 2 NADH + 3 H(+) [RHEA:20641]
